Organism: Desulfomarina profundi KT2, genome GCF_019703855.1 (Thermodesulfobacteriota); 11 of 16 orthologous groups of one pathway present.

- RsmA, 16S rRNA A1518 and A1519 N6-dimethyltransferase RsmA/KsgA/DIM1 (COG0030; EC 2.1.1.182): LO777_RS07225 (WP_228856851.1, 304 aa)
- RsmB, 16S rRNA C967 or C1407 C5-methylase, RsmB/RsmF family (COG0144; EC 2.1.1.176): LO777_RS19085 (WP_228855407.1, 455 aa)
- RsmD, 16S rRNA G966 N2-methylase RsmD (COG0742; EC 2.1.1.171): LO777_RS05630 (WP_228856560.1, 200 aa)
- RsmE, 16S rRNA U1498 N3-methylase RsmE (COG1385; EC 2.1.1.193): LO777_RS04770 (WP_228856405.1, 253 aa), LO777_RS17605 (WP_228855135.1, 249 aa)
- RsmG, 16S rRNA G527 N7-methylase RsmG (COG0357; EC 2.1.1.170): LO777_RS12865 (WP_228854294.1, 229 aa)
- RmsH, 16S rRNA C1402 N4-methylase RsmH (COG0275; EC 2.1.1.199): LO777_RS03485 (WP_228856174.1, 299 aa)
- RsmI, 16S rRNA C1402 (ribose-2'-O) methylase RsmI (COG0313; EC 2.1.1.198): LO777_RS05910 (WP_228856610.1, 283 aa)
- RimM, 16S rRNA maturation factor RimM (COG0806): LO777_RS05320 (WP_228856506.1, 189 aa)
- RsuA, 16S rRNA U516 or 23S rRNA U2605 pseudouridylate synthase RsuA (COG1187; EC 5.4.99.19): LO777_RS00320 (WP_228855607.1, 237 aa)
- YbeY, 16S rRNA maturation RNase YbeY (COG0319): LO777_RS08725 (WP_228857115.1, 397 aa)
- RlmE, 16S rRNA U1369 methylase RlmE/FtsJ (COG0293): LO777_RS03445 (WP_228856167.1, 204 aa)
Not found in this genome: RsmC (COG2813), IMP4 (COG2136), Nop10 (COG2260), Tsr3 (COG2042), GAR1 (COG3277)

Pathway or system: 16S rRNA modification.
